Organism: Eragrostis tef
Source: PlantRegMap
Method: promoter scan with the factor's binding motif, no further support

Genes with the motif in their promoter (756):
augustus_masked-scaffold1039-abinit-gene-0.9, augustus_masked-scaffold1098-abinit-gene-3.6, augustus_masked-scaffold11034-abinit-gene-0.5, augustus_masked-scaffold11358-abinit-gene-0.3, augustus_masked-scaffold1210-abinit-gene-0.3, augustus_masked-scaffold12125-abinit-gene-0.1, augustus_masked-scaffold12700-abinit-gene-0.2, augustus_masked-scaffold13016-abinit-gene-0.6, augustus_masked-scaffold1362-abinit-gene-1.2, augustus_masked-scaffold1400-abinit-gene-0.12, augustus_masked-scaffold1433-abinit-gene-0.6, augustus_masked-scaffold1573-abinit-gene-0.2, augustus_masked-scaffold161-abinit-gene-0.5, augustus_masked-scaffold18403-abinit-gene-0.3, augustus_masked-scaffold1894-abinit-gene-0.6, augustus_masked-scaffold18963-abinit-gene-0.2, augustus_masked-scaffold20862-abinit-gene-0.0, augustus_masked-scaffold2224-abinit-gene-2.2, augustus_masked-scaffold2307-abinit-gene-1.12, augustus_masked-scaffold2372-abinit-gene-1.11, augustus_masked-scaffold2383-abinit-gene-1.4, augustus_masked-scaffold254-abinit-gene-2.5, augustus_masked-scaffold2613-abinit-gene-0.4, augustus_masked-scaffold2649-abinit-gene-0.4, augustus_masked-scaffold2662-abinit-gene-1.10,
augustus_masked-scaffold2715-abinit-gene-0.6, augustus_masked-scaffold2735-abinit-gene-0.2, augustus_masked-scaffold3067-abinit-gene-0.3, augustus_masked-scaffold3087-abinit-gene-1.7, augustus_masked-scaffold3203-abinit-gene-2.14, augustus_masked-scaffold3223-abinit-gene-1.6, augustus_masked-scaffold3400-abinit-gene-0.0, augustus_masked-scaffold346-abinit-gene-0.2, augustus_masked-scaffold3614-abinit-gene-0.2, augustus_masked-scaffold362-abinit-gene-1.6, augustus_masked-scaffold3661-abinit-gene-0.5, augustus_masked-scaffold3724-abinit-gene-0.8, augustus_masked-scaffold3813-abinit-gene-1.0, augustus_masked-scaffold390-abinit-gene-1.1, augustus_masked-scaffold3958-abinit-gene-0.1, augustus_masked-scaffold3979-abinit-gene-1.0, augustus_masked-scaffold4241-abinit-gene-0.0, augustus_masked-scaffold430-abinit-gene-0.4, augustus_masked-scaffold430-abinit-gene-0.5, augustus_masked-scaffold4328-abinit-gene-0.1, augustus_masked-scaffold4500-abinit-gene-0.0, augustus_masked-scaffold4646-abinit-gene-0.2, augustus_masked-scaffold51-abinit-gene-1.2, augustus_masked-scaffold515-abinit-gene-0.6, augustus_masked-scaffold5421-abinit-gene-0.10,
augustus_masked-scaffold555-abinit-gene-1.5, augustus_masked-scaffold5558-abinit-gene-0.0, augustus_masked-scaffold5657-abinit-gene-1.2, augustus_masked-scaffold616-abinit-gene-3.0, augustus_masked-scaffold6398-abinit-gene-1.0, augustus_masked-scaffold654-abinit-gene-0.6, augustus_masked-scaffold6556-abinit-gene-0.9, augustus_masked-scaffold6777-abinit-gene-0.16, augustus_masked-scaffold739-abinit-gene-0.0, augustus_masked-scaffold7707-abinit-gene-0.1, augustus_masked-scaffold781-abinit-gene-3.5, augustus_masked-scaffold8050-abinit-gene-0.2, augustus_masked-scaffold815-abinit-gene-1.2, augustus_masked-scaffold8324-abinit-gene-0.6, augustus_masked-scaffold8545-abinit-gene-0.6, augustus_masked-scaffold8574-abinit-gene-0.1, augustus_masked-scaffold867-abinit-gene-0.1, augustus_masked-scaffold867-abinit-gene-0.5, augustus_masked-scaffold8775-abinit-gene-0.4, augustus_masked-scaffold9107-abinit-gene-0.1, augustus_masked-scaffold9970-abinit-gene-0.4, maker-C8446043-snap-gene-0.2, maker-C8530047-snap-gene-0.3, maker-scaffold1008-snap-gene-2.26, maker-scaffold10091-snap-gene-0.26,
maker-scaffold1022-augustus-gene-0.24, maker-scaffold1023-snap-gene-0.48, maker-scaffold10236-augustus-gene-0.38, maker-scaffold10250-augustus-gene-0.32, maker-scaffold1027-augustus-gene-1.35, maker-scaffold10284-augustus-gene-0.43, maker-scaffold10287-augustus-gene-0.37, maker-scaffold10287-snap-gene-0.40, maker-scaffold1029-snap-gene-1.32, maker-scaffold1039-augustus-gene-3.52, maker-scaffold1044-augustus-gene-1.36, maker-scaffold1044-snap-gene-1.53, maker-scaffold105-augustus-gene-4.52, maker-scaffold1053-snap-gene-0.24, maker-scaffold106-snap-gene-0.27, maker-scaffold10605-augustus-gene-0.22, maker-scaffold1062-augustus-gene-3.40, maker-scaffold1062-snap-gene-0.35, maker-scaffold1062-snap-gene-3.50, maker-scaffold1064-augustus-gene-3.15, maker-scaffold1064-snap-gene-2.38, maker-scaffold1067-snap-gene-0.30, maker-scaffold1070-augustus-gene-0.33, maker-scaffold10713-snap-gene-0.32, maker-scaffold10720-augustus-gene-0.26,
maker-scaffold1075-snap-gene-1.22, maker-scaffold10761-augustus-gene-0.5, maker-scaffold10996-augustus-gene-0.35, maker-scaffold11014-augustus-gene-0.15, maker-scaffold11034-snap-gene-0.40, maker-scaffold1104-snap-gene-2.28, maker-scaffold1137-snap-gene-0.41, maker-scaffold11450-snap-gene-0.39, maker-scaffold11450-snap-gene-0.40, maker-scaffold1146-augustus-gene-1.36, maker-scaffold1147-snap-gene-1.20, maker-scaffold1149-snap-gene-0.12, maker-scaffold115-snap-gene-2.41, maker-scaffold1153-snap-gene-1.36, maker-scaffold1155-augustus-gene-0.21, maker-scaffold116-snap-gene-1.32, maker-scaffold1165-augustus-gene-0.27, maker-scaffold1171-snap-gene-1.47, maker-scaffold1173-snap-gene-0.43, maker-scaffold1186-augustus-gene-1.27, maker-scaffold1188-augustus-gene-0.22, maker-scaffold11886-augustus-gene-0.9, maker-scaffold119-snap-gene-2.44, maker-scaffold1197-snap-gene-4.21, maker-scaffold11981-augustus-gene-0.11,
maker-scaffold12077-augustus-gene-0.53, maker-scaffold12196-snap-gene-0.31, maker-scaffold1236-augustus-gene-0.45, maker-scaffold1244-augustus-gene-0.12, maker-scaffold12440-snap-gene-0.12, maker-scaffold1253-augustus-gene-0.26, maker-scaffold126-snap-gene-2.11, maker-scaffold1268-augustus-gene-0.14, maker-scaffold1278-augustus-gene-3.17, maker-scaffold130-augustus-gene-2.34, maker-scaffold130-augustus-gene-3.42, maker-scaffold1300-augustus-gene-0.31, maker-scaffold1300-snap-gene-2.47, maker-scaffold1302-augustus-gene-3.23, maker-scaffold1327-augustus-gene-5.48, maker-scaffold1327-snap-gene-4.54, maker-scaffold13343-augustus-gene-0.6, maker-scaffold1336-augustus-gene-0.44, maker-scaffold1336-snap-gene-1.14, maker-scaffold13375-snap-gene-0.8, maker-scaffold13398-snap-gene-0.13, maker-scaffold1341-snap-gene-1.51, maker-scaffold1344-augustus-gene-1.48, maker-scaffold1345-augustus-gene-0.47, maker-scaffold1346-snap-gene-2.53,
maker-scaffold1349-snap-gene-0.41, maker-scaffold1360-snap-gene-2.18, maker-scaffold13666-augustus-gene-0.44, maker-scaffold1389-augustus-gene-0.39, maker-scaffold13892-snap-gene-1.17, maker-scaffold13917-augustus-gene-0.8, maker-scaffold140-snap-gene-1.18, maker-scaffold1404-augustus-gene-0.23, maker-scaffold1419-augustus-gene-0.33, maker-scaffold1422-augustus-gene-1.33, maker-scaffold1430-snap-gene-1.9, maker-scaffold1433-augustus-gene-2.34, maker-scaffold1433-snap-gene-2.45, maker-scaffold1441-snap-gene-0.39, maker-scaffold14415-augustus-gene-0.12, maker-scaffold1483-snap-gene-1.34, maker-scaffold14863-snap-gene-0.33, maker-scaffold15003-augustus-gene-0.3, maker-scaffold1534-augustus-gene-0.13, maker-scaffold1536-augustus-gene-1.38, maker-scaffold1538-augustus-gene-0.27, maker-scaffold15458-augustus-gene-0.10, maker-scaffold1562-snap-gene-0.58, maker-scaffold15645-augustus-gene-0.5, maker-scaffold157-augustus-gene-0.20,
maker-scaffold1580-snap-gene-1.46, maker-scaffold1587-snap-gene-1.27, maker-scaffold15891-augustus-gene-0.10, maker-scaffold1596-snap-gene-0.39, maker-scaffold1597-snap-gene-1.48, maker-scaffold16012-snap-gene-0.53, maker-scaffold1609-augustus-gene-0.29, maker-scaffold16157-augustus-gene-0.9, maker-scaffold16330-snap-gene-0.1, maker-scaffold1636-augustus-gene-2.34, maker-scaffold1641-augustus-gene-0.35, maker-scaffold16494-snap-gene-0.16, maker-scaffold165-augustus-gene-1.36, maker-scaffold16675-augustus-gene-0.17, maker-scaffold1669-augustus-gene-3.32, maker-scaffold1673-augustus-gene-0.46, maker-scaffold16737-snap-gene-0.13, maker-scaffold1675-snap-gene-0.32, maker-scaffold1687-snap-gene-2.16, maker-scaffold171-snap-gene-1.66, maker-scaffold171-snap-gene-1.69, maker-scaffold17432-augustus-gene-0.16, maker-scaffold17432-augustus-gene-0.17, maker-scaffold1761-augustus-gene-1.37, maker-scaffold1782-snap-gene-0.38,
maker-scaffold17919-augustus-gene-0.9, maker-scaffold1808-snap-gene-1.37, maker-scaffold181-augustus-gene-1.53, maker-scaffold1810-augustus-gene-0.16, maker-scaffold1817-snap-gene-0.32, maker-scaffold1832-augustus-gene-1.36, maker-scaffold1871-snap-gene-0.14, maker-scaffold1894-augustus-gene-0.35, maker-scaffold190-snap-gene-0.49, maker-scaffold19120-snap-gene-0.10, maker-scaffold1913-augustus-gene-1.40, maker-scaffold1946-snap-gene-0.44, maker-scaffold1946-snap-gene-1.64, maker-scaffold1949-snap-gene-0.30, maker-scaffold1954-augustus-gene-0.14, maker-scaffold1994-snap-gene-1.51, maker-scaffold2028-augustus-gene-2.28, maker-scaffold203-snap-gene-0.38, maker-scaffold2037-augustus-gene-3.24, maker-scaffold2037-snap-gene-2.28, maker-scaffold2042-augustus-gene-0.39, maker-scaffold2042-snap-gene-2.42, maker-scaffold206-snap-gene-1.26, maker-scaffold2063-snap-gene-1.35, maker-scaffold2071-snap-gene-2.42,
maker-scaffold2079-snap-gene-1.33, maker-scaffold2085-augustus-gene-1.35, maker-scaffold2108-snap-gene-0.10, maker-scaffold2112-snap-gene-1.37, maker-scaffold2136-augustus-gene-0.32, maker-scaffold2136-snap-gene-0.35, maker-scaffold21519-snap-gene-0.8, maker-scaffold2155-augustus-gene-3.47, maker-scaffold21670-snap-gene-0.4, maker-scaffold2169-augustus-gene-0.31, maker-scaffold2169-snap-gene-2.37, maker-scaffold2177-snap-gene-1.28, maker-scaffold2192-snap-gene-2.26, maker-scaffold2244-augustus-gene-3.32, maker-scaffold2244-snap-gene-2.40, maker-scaffold2252-augustus-gene-0.47, maker-scaffold226-augustus-gene-1.37, maker-scaffold226-augustus-gene-2.17, maker-scaffold2274-snap-gene-1.23, maker-scaffold2290-snap-gene-1.25, maker-scaffold2300-augustus-gene-0.42, maker-scaffold2300-snap-gene-0.53, maker-scaffold2326-augustus-gene-1.45, maker-scaffold2348-snap-gene-0.19, maker-scaffold235-augustus-gene-0.34,
maker-scaffold235-augustus-gene-0.35, maker-scaffold2353-augustus-gene-0.22, maker-scaffold2355-augustus-gene-0.26, maker-scaffold2360-augustus-gene-3.11, maker-scaffold2368-snap-gene-1.50, maker-scaffold237-augustus-gene-1.9, maker-scaffold2372-snap-gene-0.37, maker-scaffold2397-augustus-gene-0.27, maker-scaffold2397-snap-gene-0.33, maker-scaffold2397-snap-gene-3.28, maker-scaffold2400-snap-gene-2.50, maker-scaffold2403-augustus-gene-0.35, maker-scaffold2404-snap-gene-1.51, maker-scaffold2428-snap-gene-0.51, maker-scaffold2463-snap-gene-0.24, maker-scaffold2464-augustus-gene-0.29, maker-scaffold247-snap-gene-0.29, maker-scaffold2483-augustus-gene-0.39, maker-scaffold2483-snap-gene-0.44, maker-scaffold2490-snap-gene-0.35, maker-scaffold2509-snap-gene-1.43, maker-scaffold2532-augustus-gene-0.26, maker-scaffold2532-snap-gene-0.35, maker-scaffold2540-augustus-gene-0.38, maker-scaffold2549-augustus-gene-0.29,
maker-scaffold2566-augustus-gene-1.63, maker-scaffold2566-snap-gene-1.64, maker-scaffold2575-augustus-gene-0.26, maker-scaffold2578-augustus-gene-0.32, maker-scaffold2600-snap-gene-1.62, maker-scaffold2602-augustus-gene-0.36, maker-scaffold2607-augustus-gene-0.17, maker-scaffold261-augustus-gene-1.26, maker-scaffold2615-augustus-gene-3.50, maker-scaffold2626-snap-gene-0.64, maker-scaffold2628-snap-gene-2.25, maker-scaffold263-augustus-gene-0.39, maker-scaffold2633-augustus-gene-0.15, maker-scaffold2636-augustus-gene-0.29, maker-scaffold2636-augustus-gene-0.30, maker-scaffold2657-augustus-gene-0.4, maker-scaffold2678-snap-gene-1.39, maker-scaffold2680-augustus-gene-0.40, maker-scaffold269-snap-gene-2.91, maker-scaffold2706-augustus-gene-0.36, maker-scaffold2722-augustus-gene-0.24, maker-scaffold2724-snap-gene-0.54, maker-scaffold2735-snap-gene-0.33, maker-scaffold2738-augustus-gene-0.40, maker-scaffold2742-augustus-gene-0.24,
maker-scaffold2790-augustus-gene-1.36, maker-scaffold2802-augustus-gene-0.21, maker-scaffold2822-snap-gene-0.42, maker-scaffold2856-snap-gene-0.34, maker-scaffold2871-augustus-gene-1.42, maker-scaffold2897-snap-gene-0.31, maker-scaffold29-snap-gene-0.37, maker-scaffold2906-augustus-gene-0.37, maker-scaffold2912-augustus-gene-0.28, maker-scaffold2923-snap-gene-1.47, maker-scaffold2926-snap-gene-1.22, maker-scaffold2940-snap-gene-1.17, maker-scaffold2950-snap-gene-1.60, maker-scaffold2968-augustus-gene-0.28, maker-scaffold2975-snap-gene-3.40, maker-scaffold2985-augustus-gene-0.18, maker-scaffold30-augustus-gene-0.23, maker-scaffold30-augustus-gene-0.27, maker-scaffold30-snap-gene-0.32, maker-scaffold3007-snap-gene-1.48, maker-scaffold3039-snap-gene-1.34, maker-scaffold3062-augustus-gene-0.24, maker-scaffold3063-augustus-gene-0.49, maker-scaffold3106-snap-gene-0.57, maker-scaffold3115-snap-gene-0.24,
maker-scaffold3116-snap-gene-0.39, maker-scaffold3127-augustus-gene-0.39, maker-scaffold3140-augustus-gene-2.13, maker-scaffold3156-snap-gene-0.16, maker-scaffold3178-snap-gene-0.23, maker-scaffold3199-augustus-gene-0.13, maker-scaffold320-snap-gene-0.29, maker-scaffold3209-snap-gene-0.39, maker-scaffold3210-snap-gene-0.38, maker-scaffold3223-augustus-gene-1.57, maker-scaffold3223-augustus-gene-2.54, maker-scaffold3258-augustus-gene-1.26, maker-scaffold326-augustus-gene-0.38, maker-scaffold3267-augustus-gene-0.25, maker-scaffold3270-snap-gene-0.45, maker-scaffold3270-snap-gene-0.46, maker-scaffold3272-snap-gene-0.41, maker-scaffold3284-snap-gene-0.27, maker-scaffold3285-augustus-gene-0.33, maker-scaffold3287-snap-gene-0.46, maker-scaffold3288-snap-gene-0.43, maker-scaffold329-snap-gene-0.25, maker-scaffold3291-augustus-gene-0.25, maker-scaffold3324-augustus-gene-0.13, maker-scaffold3326-augustus-gene-2.23,
maker-scaffold3336-augustus-gene-0.31, maker-scaffold3344-snap-gene-0.44, maker-scaffold3345-augustus-gene-0.28, maker-scaffold3346-snap-gene-0.27, maker-scaffold3360-snap-gene-0.27, maker-scaffold3368-augustus-gene-2.17, maker-scaffold3368-snap-gene-1.44, maker-scaffold3387-augustus-gene-0.42, maker-scaffold3400-snap-gene-0.44, maker-scaffold3405-augustus-gene-1.28, maker-scaffold3419-augustus-gene-0.39, maker-scaffold3423-augustus-gene-1.9, maker-scaffold3439-augustus-gene-0.16, maker-scaffold346-augustus-gene-3.28, maker-scaffold346-snap-gene-0.30, maker-scaffold3472-snap-gene-0.25, maker-scaffold3492-augustus-gene-0.22, maker-scaffold3495-snap-gene-0.45, maker-scaffold3530-snap-gene-0.15, maker-scaffold3539-augustus-gene-0.25, maker-scaffold3564-augustus-gene-0.29, maker-scaffold3579-snap-gene-1.31, maker-scaffold3597-snap-gene-0.37, maker-scaffold3598-snap-gene-0.46, maker-scaffold36-augustus-gene-1.22,
maker-scaffold360-augustus-gene-1.42, maker-scaffold3636-snap-gene-0.12, maker-scaffold3648-augustus-gene-2.15, maker-scaffold3668-augustus-gene-0.19, maker-scaffold3688-augustus-gene-1.31, maker-scaffold3692-snap-gene-0.58, maker-scaffold370-snap-gene-1.33, maker-scaffold3705-snap-gene-1.61, maker-scaffold371-augustus-gene-0.38, maker-scaffold371-snap-gene-2.41, maker-scaffold3714-snap-gene-0.27, maker-scaffold3716-snap-gene-2.29, maker-scaffold372-snap-gene-2.44, maker-scaffold3738-augustus-gene-0.27, maker-scaffold3748-augustus-gene-0.7, maker-scaffold3763-snap-gene-1.43, maker-scaffold377-augustus-gene-0.17, maker-scaffold3780-augustus-gene-0.33, maker-scaffold3805-augustus-gene-1.22, maker-scaffold3807-augustus-gene-2.21, maker-scaffold3807-snap-gene-0.40, maker-scaffold3814-augustus-gene-0.20, maker-scaffold3829-augustus-gene-1.54, maker-scaffold3838-augustus-gene-0.23, maker-scaffold3843-snap-gene-0.21,
maker-scaffold3868-augustus-gene-0.28, maker-scaffold390-augustus-gene-2.53, maker-scaffold3908-augustus-gene-2.24, maker-scaffold3929-augustus-gene-1.32, maker-scaffold3955-augustus-gene-0.17, maker-scaffold3971-augustus-gene-0.64, maker-scaffold3977-augustus-gene-0.9, maker-scaffold398-augustus-gene-1.55, maker-scaffold4023-snap-gene-0.46, maker-scaffold4026-augustus-gene-0.26, maker-scaffold4027-augustus-gene-1.21, maker-scaffold404-snap-gene-6.38, maker-scaffold4064-augustus-gene-1.26, maker-scaffold4069-augustus-gene-0.18, maker-scaffold4106-augustus-gene-1.42, maker-scaffold4122-snap-gene-0.35, maker-scaffold4124-snap-gene-0.28, maker-scaffold4151-snap-gene-1.23, maker-scaffold4163-augustus-gene-1.34, maker-scaffold4165-augustus-gene-0.31, maker-scaffold4172-augustus-gene-1.18, maker-scaffold4174-augustus-gene-1.32, maker-scaffold4175-augustus-gene-1.26, maker-scaffold4209-snap-gene-0.19, maker-scaffold4297-augustus-gene-0.30,
maker-scaffold431-augustus-gene-0.18, maker-scaffold4349-snap-gene-0.45, maker-scaffold4404-augustus-gene-0.24, maker-scaffold441-augustus-gene-2.31, maker-scaffold4431-augustus-gene-1.40, maker-scaffold444-snap-gene-1.43, maker-scaffold446-snap-gene-0.45, maker-scaffold447-snap-gene-0.24, maker-scaffold449-augustus-gene-0.31, maker-scaffold451-augustus-gene-0.40, maker-scaffold4537-augustus-gene-0.25, maker-scaffold4546-snap-gene-0.44, maker-scaffold4552-snap-gene-0.35, maker-scaffold456-snap-gene-0.44, maker-scaffold462-augustus-gene-1.42, maker-scaffold4636-snap-gene-0.29, maker-scaffold4646-augustus-gene-0.29, maker-scaffold4662-augustus-gene-1.37, maker-scaffold4663-snap-gene-0.34, maker-scaffold4666-augustus-gene-0.28, maker-scaffold4671-snap-gene-2.15, maker-scaffold4685-augustus-gene-0.40, maker-scaffold474-augustus-gene-0.37, maker-scaffold4779-augustus-gene-0.34, maker-scaffold4779-snap-gene-0.38,
maker-scaffold4798-augustus-gene-2.44, maker-scaffold4829-snap-gene-1.20, maker-scaffold4852-augustus-gene-0.18, maker-scaffold4856-augustus-gene-0.36, maker-scaffold4860-augustus-gene-0.28, maker-scaffold4860-snap-gene-0.40, maker-scaffold4866-snap-gene-0.29, maker-scaffold489-augustus-gene-0.34, maker-scaffold489-augustus-gene-2.51, maker-scaffold489-snap-gene-2.58, maker-scaffold4892-snap-gene-1.34, maker-scaffold4910-snap-gene-1.35, maker-scaffold4924-snap-gene-0.38, maker-scaffold4959-snap-gene-1.40, maker-scaffold499-snap-gene-0.26, maker-scaffold5020-augustus-gene-0.27, maker-scaffold5020-augustus-gene-1.28, maker-scaffold5041-augustus-gene-1.41, maker-scaffold5056-snap-gene-0.21, maker-scaffold5067-snap-gene-0.31, maker-scaffold5079-augustus-gene-0.23, maker-scaffold5080-snap-gene-0.38, maker-scaffold5080-snap-gene-1.14, maker-scaffold51-snap-gene-3.53, maker-scaffold5178-augustus-gene-0.7,
maker-scaffold5193-augustus-gene-1.16, maker-scaffold52-augustus-gene-0.31, maker-scaffold5214-snap-gene-0.41, maker-scaffold5214-snap-gene-1.42, maker-scaffold5224-snap-gene-0.31, maker-scaffold525-snap-gene-1.42, maker-scaffold526-augustus-gene-0.23, maker-scaffold5283-augustus-gene-0.35, maker-scaffold53-augustus-gene-1.15, maker-scaffold5315-augustus-gene-1.25, maker-scaffold5315-snap-gene-0.33, maker-scaffold5332-snap-gene-0.37, maker-scaffold5339-snap-gene-0.41, maker-scaffold535-augustus-gene-0.32, maker-scaffold5373-augustus-gene-1.36, maker-scaffold5387-augustus-gene-0.17, maker-scaffold5418-snap-gene-0.14, maker-scaffold5458-augustus-gene-2.32, maker-scaffold5493-augustus-gene-0.29, maker-scaffold55-augustus-gene-0.15, maker-scaffold5503-augustus-gene-0.14, maker-scaffold5505-augustus-gene-1.30, maker-scaffold5534-augustus-gene-0.35, maker-scaffold5550-snap-gene-1.45, maker-scaffold5557-snap-gene-0.31,
maker-scaffold556-augustus-gene-0.37, maker-scaffold5567-snap-gene-0.40, maker-scaffold565-augustus-gene-0.30, maker-scaffold565-augustus-gene-0.31, maker-scaffold5654-augustus-gene-0.39, maker-scaffold566-snap-gene-0.35, maker-scaffold5665-augustus-gene-0.22, maker-scaffold5680-augustus-gene-0.11, maker-scaffold571-augustus-gene-0.18, maker-scaffold574-snap-gene-1.35, maker-scaffold5740-augustus-gene-0.16, maker-scaffold5757-augustus-gene-0.36, maker-scaffold5766-snap-gene-0.32, maker-scaffold5770-augustus-gene-0.10, maker-scaffold5792-snap-gene-0.40, maker-scaffold5804-augustus-gene-0.44, maker-scaffold5816-augustus-gene-0.34, maker-scaffold582-snap-gene-0.35, maker-scaffold5832-snap-gene-0.22, maker-scaffold585-snap-gene-1.59, maker-scaffold5851-snap-gene-0.48, maker-scaffold5866-augustus-gene-0.33, maker-scaffold5874-snap-gene-0.9, maker-scaffold5889-augustus-gene-0.31, maker-scaffold5889-augustus-gene-1.10,
maker-scaffold5897-augustus-gene-0.31, maker-scaffold5955-snap-gene-0.30, maker-scaffold5967-augustus-gene-0.7, maker-scaffold5975-snap-gene-0.55, maker-scaffold6004-augustus-gene-0.44, maker-scaffold6005-augustus-gene-0.15, maker-scaffold6040-snap-gene-1.37, maker-scaffold6048-augustus-gene-1.34, maker-scaffold6048-snap-gene-1.41, maker-scaffold6057-augustus-gene-0.22, maker-scaffold6062-augustus-gene-1.23, maker-scaffold6067-snap-gene-0.18, maker-scaffold6089-augustus-gene-0.26, maker-scaffold6089-snap-gene-0.32, maker-scaffold609-augustus-gene-1.12, maker-scaffold6155-augustus-gene-0.24, maker-scaffold6231-snap-gene-0.35, maker-scaffold6238-snap-gene-1.15, maker-scaffold629-augustus-gene-2.30, maker-scaffold633-snap-gene-2.26, maker-scaffold6332-snap-gene-0.14, maker-scaffold6342-snap-gene-0.39, maker-scaffold635-augustus-gene-1.17, maker-scaffold6383-snap-gene-0.35, maker-scaffold6425-augustus-gene-2.39,
maker-scaffold6443-snap-gene-0.27, maker-scaffold645-augustus-gene-0.32, maker-scaffold647-augustus-gene-0.39, maker-scaffold647-snap-gene-2.48, maker-scaffold6542-snap-gene-0.31, maker-scaffold6542-snap-gene-0.32, maker-scaffold6569-augustus-gene-0.21, maker-scaffold663-snap-gene-0.17, maker-scaffold6642-snap-gene-0.38, maker-scaffold6813-augustus-gene-0.12, maker-scaffold6829-augustus-gene-0.38, maker-scaffold683-augustus-gene-0.46, maker-scaffold6836-snap-gene-0.45, maker-scaffold6837-augustus-gene-0.24, maker-scaffold6877-snap-gene-0.17, maker-scaffold691-augustus-gene-0.11, maker-scaffold6915-augustus-gene-0.30, maker-scaffold6956-augustus-gene-0.7, maker-scaffold700-snap-gene-1.17, maker-scaffold7030-augustus-gene-0.37, maker-scaffold7034-augustus-gene-1.37, maker-scaffold7156-augustus-gene-0.36, maker-scaffold7162-augustus-gene-0.20, maker-scaffold718-augustus-gene-0.42, maker-scaffold7214-augustus-gene-0.19,
maker-scaffold722-augustus-gene-1.31, maker-scaffold722-augustus-gene-3.23, maker-scaffold7245-snap-gene-0.43, maker-scaffold7260-snap-gene-0.21, maker-scaffold7268-augustus-gene-0.41, maker-scaffold727-snap-gene-0.34, maker-scaffold7292-augustus-gene-0.30, maker-scaffold733-augustus-gene-0.36, maker-scaffold738-augustus-gene-3.40, maker-scaffold7401-augustus-gene-1.26, maker-scaffold7413-augustus-gene-0.32, maker-scaffold7419-snap-gene-0.29, maker-scaffold7420-snap-gene-0.28, maker-scaffold744-augustus-gene-0.23, maker-scaffold7449-augustus-gene-0.4, maker-scaffold7553-snap-gene-0.37, maker-scaffold7562-augustus-gene-0.32, maker-scaffold7587-snap-gene-0.33, maker-scaffold7598-snap-gene-0.38, maker-scaffold762-augustus-gene-0.25, maker-scaffold763-augustus-gene-0.25, maker-scaffold7646-snap-gene-0.26, maker-scaffold7649-augustus-gene-0.39, maker-scaffold7706-snap-gene-0.28, maker-scaffold7706-snap-gene-0.30,
maker-scaffold7732-augustus-gene-0.2, maker-scaffold7782-augustus-gene-0.15, maker-scaffold781-augustus-gene-2.30, maker-scaffold781-augustus-gene-2.33, maker-scaffold781-snap-gene-5.43, maker-scaffold7823-snap-gene-1.18, maker-scaffold783-snap-gene-2.30, maker-scaffold7836-augustus-gene-0.17, maker-scaffold7847-augustus-gene-0.25, maker-scaffold786-augustus-gene-2.20, maker-scaffold788-augustus-gene-1.32, maker-scaffold788-augustus-gene-2.13, maker-scaffold7884-snap-gene-0.41, maker-scaffold7963-snap-gene-0.41, maker-scaffold7971-snap-gene-0.21, maker-scaffold805-snap-gene-0.54, maker-scaffold806-augustus-gene-1.33, maker-scaffold806-augustus-gene-1.37, maker-scaffold8077-snap-gene-1.51, maker-scaffold8077-snap-gene-1.54, maker-scaffold812-snap-gene-2.38, maker-scaffold8129-snap-gene-0.23, maker-scaffold814-snap-gene-1.23, maker-scaffold8182-snap-gene-0.16, maker-scaffold8186-augustus-gene-0.42,
maker-scaffold82-snap-gene-2.45, maker-scaffold8204-augustus-gene-0.23, maker-scaffold8236-snap-gene-0.26, maker-scaffold8349-augustus-gene-0.18, maker-scaffold839-augustus-gene-1.38, maker-scaffold839-augustus-gene-1.39, maker-scaffold84-snap-gene-0.54, maker-scaffold8403-augustus-gene-0.28, maker-scaffold8403-augustus-gene-0.32, maker-scaffold8418-augustus-gene-0.18, maker-scaffold8501-augustus-gene-0.4, maker-scaffold8538-snap-gene-0.26, maker-scaffold8596-snap-gene-0.52, maker-scaffold8634-snap-gene-0.1, maker-scaffold865-snap-gene-0.38, maker-scaffold8679-snap-gene-0.33, maker-scaffold879-augustus-gene-1.35, maker-scaffold879-snap-gene-0.28, maker-scaffold8810-snap-gene-1.12, maker-scaffold8825-snap-gene-0.39, maker-scaffold883-augustus-gene-1.41, maker-scaffold887-snap-gene-0.19, maker-scaffold8878-snap-gene-0.27, maker-scaffold8964-snap-gene-0.39, maker-scaffold900-snap-gene-0.29,
maker-scaffold902-augustus-gene-1.27, maker-scaffold9020-augustus-gene-0.20, maker-scaffold904-snap-gene-0.53, maker-scaffold9047-augustus-gene-0.11, maker-scaffold9092-augustus-gene-1.33, maker-scaffold9110-snap-gene-0.31, maker-scaffold9129-augustus-gene-0.8, maker-scaffold913-augustus-gene-0.24, maker-scaffold9190-snap-gene-0.34, maker-scaffold921-snap-gene-0.32, maker-scaffold9235-snap-gene-0.25, maker-scaffold9237-snap-gene-0.42, maker-scaffold9246-snap-gene-0.27, maker-scaffold925-augustus-gene-2.34, maker-scaffold9276-snap-gene-0.39, maker-scaffold9334-augustus-gene-0.27, maker-scaffold9362-augustus-gene-0.6, maker-scaffold937-augustus-gene-0.47, maker-scaffold9419-augustus-gene-0.6, maker-scaffold9437-augustus-gene-0.19, maker-scaffold9442-augustus-gene-0.35, maker-scaffold9464-augustus-gene-0.14, maker-scaffold9469-augustus-gene-0.17, maker-scaffold947-augustus-gene-0.6, maker-scaffold9475-augustus-gene-0.14,
maker-scaffold9480-snap-gene-0.27, maker-scaffold9510-snap-gene-0.6, maker-scaffold9543-augustus-gene-0.28, maker-scaffold9656-augustus-gene-0.7, maker-scaffold9664-augustus-gene-0.12, maker-scaffold968-snap-gene-0.32, maker-scaffold9696-augustus-gene-0.35, maker-scaffold9718-snap-gene-0.18, maker-scaffold973-snap-gene-1.29, maker-scaffold981-augustus-gene-1.35, maker-scaffold985-augustus-gene-1.20, maker-scaffold9892-snap-gene-0.11, maker-scaffold9972-augustus-gene-0.47, snap_masked-C8517413-abinit-gene-0.0, snap_masked-scaffold10254-abinit-gene-0.5, snap_masked-scaffold1051-abinit-gene-0.46, snap_masked-scaffold11106-abinit-gene-1.10, snap_masked-scaffold1211-abinit-gene-0.12, snap_masked-scaffold1240-abinit-gene-0.29, snap_masked-scaffold13003-abinit-gene-0.6, snap_masked-scaffold1429-abinit-gene-3.19, snap_masked-scaffold1495-abinit-gene-0.6, snap_masked-scaffold15117-abinit-gene-0.1, snap_masked-scaffold1516-abinit-gene-0.6, snap_masked-scaffold16561-abinit-gene-0.3,
snap_masked-scaffold1672-abinit-gene-1.15, snap_masked-scaffold1732-abinit-gene-1.14, snap_masked-scaffold1811-abinit-gene-0.14, snap_masked-scaffold1850-abinit-gene-0.26, snap_masked-scaffold200-abinit-gene-0.13, snap_masked-scaffold2023-abinit-gene-0.28, snap_masked-scaffold2116-abinit-gene-0.21, snap_masked-scaffold2296-abinit-gene-0.26, snap_masked-scaffold2344-abinit-gene-0.16, snap_masked-scaffold2504-abinit-gene-0.27, snap_masked-scaffold2615-abinit-gene-1.20, snap_masked-scaffold2638-abinit-gene-0.23, snap_masked-scaffold2743-abinit-gene-1.23, snap_masked-scaffold282-abinit-gene-0.20, snap_masked-scaffold282-abinit-gene-1.21, snap_masked-scaffold2845-abinit-gene-0.27, snap_masked-scaffold3042-abinit-gene-0.26, snap_masked-scaffold33-abinit-gene-0.5, snap_masked-scaffold3368-abinit-gene-1.18, snap_masked-scaffold346-abinit-gene-0.8, snap_masked-scaffold346-abinit-gene-0.9, snap_masked-scaffold3545-abinit-gene-0.6, snap_masked-scaffold356-abinit-gene-0.13, snap_masked-scaffold373-abinit-gene-1.33, snap_masked-scaffold3838-abinit-gene-1.12,
snap_masked-scaffold3971-abinit-gene-0.28, snap_masked-scaffold4163-abinit-gene-0.12, snap_masked-scaffold4468-abinit-gene-0.20, snap_masked-scaffold4531-abinit-gene-0.18, snap_masked-scaffold4546-abinit-gene-0.18, snap_masked-scaffold4599-abinit-gene-0.30, snap_masked-scaffold4603-abinit-gene-0.20, snap_masked-scaffold4659-abinit-gene-0.26, snap_masked-scaffold4829-abinit-gene-1.11, snap_masked-scaffold4874-abinit-gene-0.14, snap_masked-scaffold4978-abinit-gene-1.15, snap_masked-scaffold5214-abinit-gene-1.25, snap_masked-scaffold5884-abinit-gene-1.29, snap_masked-scaffold5975-abinit-gene-0.34, snap_masked-scaffold6042-abinit-gene-0.25, snap_masked-scaffold6459-abinit-gene-0.13, snap_masked-scaffold6975-abinit-gene-0.13, snap_masked-scaffold722-abinit-gene-2.26, snap_masked-scaffold7249-abinit-gene-0.15, snap_masked-scaffold7388-abinit-gene-0.26, snap_masked-scaffold7431-abinit-gene-0.26, snap_masked-scaffold7631-abinit-gene-1.20, snap_masked-scaffold784-abinit-gene-0.12, snap_masked-scaffold825-abinit-gene-0.6, snap_masked-scaffold8438-abinit-gene-0.10,
snap_masked-scaffold8512-abinit-gene-0.4, snap_masked-scaffold8638-abinit-gene-0.7, snap_masked-scaffold8753-abinit-gene-0.18, snap_masked-scaffold9387-abinit-gene-0.19, snap_masked-scaffold9418-abinit-gene-0.22, snap_masked-scaffold990-abinit-gene-0.22

Regulon: maker-scaffold3153-snap-gene-0.20 targets
